AMP biosynthesis via salvage pathway in Runella rosea

Class: Purine metabolism. Proteins placed by automatic annotation (unreviewed entries).

Sub-pathway: AMP from ADP
Step 1 of 1: adenylate kinase (EC 2.7.4.3). Genes: adk (DR864_20150, A0A344TMM3)
  AMP + ATP = 2 ADP [RHEA:12973]
